CTP biosynthesis via de novo pathway in Tachuris rubrigastra

Class: Pyrimidine metabolism. Proteins placed by automatic annotation (unreviewed entries).

Sub-pathway: CTP from UDP
Step 2 of 2: CTP synthase (glutamine hydrolyzing) (EC 6.3.4.2). Genes: Ctps1 (TACRUB_R05728, A0A7K4WIR4), Ctps2 (TACRUB_R02691, A0A7K4WQ42)
  UTP + L-glutamine + ATP + H2O = CTP + L-glutamate + ADP + phosphate + 2 H(+) [RHEA:26426]
